Organism: Tessaracoccus defluvii. Proteins placed by automatic annotation (unreviewed entries).

Sub-pathway: CDP-diacylglycerol from sn-glycerol 3-phosphate
Step 3 of 3: phosphatidate cytidylyltransferase (EC 2.7.7.41). Genes: H9L22_03555 (A0A7H0H7J6)
  a 1,2-diacyl-sn-glycero-3-phosphate + CTP + H(+) = a CDP-1,2-diacyl-sn-glycerol + diphosphate [RHEA:16229]

Pathway: CDP-diacylglycerol biosynthesis (phospholipid metabolism) in Tessaracoccus defluvii.
